Lipid metabolism > glycerolipid biosynthesis > phosphatidate > endoplasmic reticulum phosphatidate biosynthesis > NAD-dependent glycerol-3-phosphate dehydrogenase
Cucumis sativus L., MapMan bin assignment (PLAZA 5.0)

Identifier: 5.2.1.2.1
Parent bin: Lipid metabolism > glycerolipid biosynthesis > phosphatidate > endoplasmic reticulum phosphatidate biosynthesis

Genes assigned to this bin (2):
- CsaV3_4G027640
- CsaV3_5G024850
